Protoporphyrin-IX biosynthesis in Gloeothece verrucosa PCC 7822

Class: Porphyrin-containing compound metabolism. Proteins placed by automatic annotation (unreviewed entries).

Sub-pathway: 5-aminolevulinate from L-glutamyl-tRNA(Glu)
Step 1 of 2: glutamyl-tRNA reductase (EC 1.2.1.70). Genes: hemA (Cyan7822_2918, E0U7R3)
  (S)-4-amino-5-oxopentanoate + tRNA(Glu) + NADP(+) = L-glutamyl-tRNA(Glu) + NADPH + H(+) [RHEA:12344]
Step 2 of 2: glutamate-1-semialdehyde 2,1-aminomutase (EC 5.4.3.8). Genes: hemL (Cyan7822_2823, E0U6M4)
  (S)-4-amino-5-oxopentanoate = 5-aminolevulinate [RHEA:14265]

Sub-pathway: coproporphyrinogen-III from 5-aminolevulinate
Step 1 of 4: porphobilinogen synthase (EC 4.2.1.24). Genes: Cyan7822_0201 (E0UJK7)
  2 5-aminolevulinate = porphobilinogen + 2 H2O + H(+) [RHEA:24064]
Step 2 of 4: hydroxymethylbilane synthase (EC 2.5.1.61). Genes: hemC (Cyan7822_4955, E0UHD2)
  4 porphobilinogen + H2O = hydroxymethylbilane + 4 NH4(+) [RHEA:13185]
Step 4 of 4: uroporphyrinogen decarboxylase (EC 4.1.1.37). Genes: hemE (Cyan7822_1006, E0UE12)
  uroporphyrinogen III + 4 H(+) = coproporphyrinogen III + 4 CO2 [RHEA:19865]

Sub-pathway: protoporphyrinogen-IX from coproporphyrinogen-III (AdoMet route)
Step 1 of 1: coproporphyrinogen dehydrogenase (EC 1.3.98.3). Genes: Cyan7822_4261 (E0U940)
  coproporphyrinogen III + 2 S-adenosyl-L-methionine = protoporphyrinogen IX + 2 5'-deoxyadenosine + 2 L-methionine + 2 CO2 [RHEA:15425]

Sub-pathway: protoporphyrinogen-IX from coproporphyrinogen-III (O2 route)
Step 1 of 1: coproporphyrinogen oxidase (EC 1.3.3.3). Genes: hemF (Cyan7822_1765, E0U8K6)
  coproporphyrinogen III + O2 + 2 H(+) = protoporphyrinogen IX + 2 CO2 + 2 H2O [RHEA:18257]

Sub-pathway: protoporphyrin-IX from protoporphyrinogen-IX
Step 1 of 1. Genes: Cyan7822_1234 (E0UGM9)
  protoporphyrinogen IX + 3 A = protoporphyrin IX + 3 AH2 [RHEA:62000]
